A KEGG organism pathway
Organism: Thermoflavifilum sp. (Prokaryotes > Bacteria > Bacteroidota > Thermoflavifilum)
Derived from the reference map by orthology, which does not show that the pathway is active here.

## Reaction sequence 1
(1) Pantothenate => D-4'-Phosphopantothenate. ATP + Pantothenate <=> ADP + D-4'-Phosphopantothenate (R03018, EC 2.7.1.33). Catalysed by type I pantothenate kinase: IMW88_00075.
(2) D-4'-Phosphopantothenate => (R)-4'-Phosphopantothenoyl-L-cysteine. CTP + D-4'-Phosphopantothenate + L-Cysteine <=> CMP + Diphosphate + (R)-4'-Phosphopantothenoyl-L-cysteine (R04231, EC 6.3.2.5). Catalysed by phosphopantothenoylcysteine decarboxylase / phosphopantothenate---cysteine ligase: coaBC (IMW88_07190).
(3) (R)-4'-Phosphopantothenoyl-L-cysteine => Pantetheine 4'-phosphate. (R)-4'-Phosphopantothenoyl-L-cysteine <=> Pantetheine 4'-phosphate + CO2 (R03269, EC 4.1.1.36). Catalysed by phosphopantothenoylcysteine decarboxylase / phosphopantothenate---cysteine ligase: coaBC.
(4) Pantetheine 4'-phosphate <=> Dephospho-CoA. ATP + Pantetheine 4'-phosphate <=> Diphosphate + Dephospho-CoA (R03035, EC 2.7.7.3). Catalysed by pantetheine-phosphate adenylyltransferase: coaD (IMW88_11205).
(5) Dephospho-CoA => CoA. ATP + Dephospho-CoA <=> ADP + CoA (R00130, EC 2.7.1.24). Catalysed by dephospho-CoA kinase: IMW88_11270.

## Reaction sequence 2 (genes listed for only part of it)
(1) L-Valine <=> 3-Methyl-2-oxobutanoic acid. L-Valine + 2-Oxoglutarate <=> 3-Methyl-2-oxobutanoic acid + L-Glutamate (R01214, EC 2.6.1.42). Catalysed by branched-chain amino acid aminotransferase: IMW88_07175, IMW88_07550.
(2) 3-Methyl-2-oxobutanoic acid => 2-Dehydropantoate. 5,10-Methylenetetrahydrofolate + 3-Methyl-2-oxobutanoic acid + H2O <=> Tetrahydrofolate + 2-Dehydropantoate (R01226, EC 2.1.2.11). Catalysed by 3-methyl-2-oxobutanoate hydroxymethyltransferase: panB (IMW88_11870).
(3) 2-Dehydropantoate <=> (R)-Pantoate. Reaction R02472. No gene is listed for this step.
(4) New starting compound: L-Aspartate => beta-Alanine. L-Aspartate <=> beta-Alanine + CO2 (R00489, EC 4.1.1.11). Catalysed by aspartate 1-decarboxylase: IMW88_11900.
(5) (R)-Pantoate + beta-Alanine => Pantothenate. ATP + (R)-Pantoate + beta-Alanine <=> AMP + Diphosphate + Pantothenate (R02473, EC 6.3.2.1). Catalysed by pantoate--beta-alanine ligase: IMW88_11910.

## Further reactions
* Acyl-carrier protein => Pantetheine 4'-phosphate + Apo-[acyl-carrier protein]. Acyl-carrier protein + H2O <=> Pantetheine 4'-phosphate + Apo-[acyl-carrier protein] (R01623, EC 3.1.4.14). Catalysed by acyl carrier protein phosphodiesterase: IMW88_04215.
* Pyruvate => (S)-2-Acetolactate. (S)-2-Acetolactate + CO2 <=> 2 Pyruvate (R00226, EC 2.2.1.6). Catalysed by acetolactate synthase I/II/III large subunit: ilvB (IMW88_00395).
* (S)-2-Acetolactate => (R)-2,3-Dihydroxy-3-methylbutanoate. (R)-2,3-Dihydroxy-3-methylbutanoate + NADP+ <=> (S)-2-Acetolactate + NADPH + H+ (R04439, EC 1.1.1.86). Catalysed by ketol-acid reductoisomerase: ilvC (IMW88_00385).
* (R)-2,3-Dihydroxy-3-methylbutanoate => 3-Methyl-2-oxobutanoic acid. (R)-2,3-Dihydroxy-3-methylbutanoate <=> 3-Methyl-2-oxobutanoic acid + H2O (R04441, EC 4.2.1.9). Catalysed by dihydroxy-acid dehydratase: ilvD (IMW88_00400).
* Pantetheine => Pantetheine 4'-phosphate. ATP + Pantetheine <=> ADP + Pantetheine 4'-phosphate (R02971, EC 2.7.1.33). Catalysed by type I pantothenate kinase: IMW88_00075.
* N-((R)-Pantothenoyl)-L-cysteine => (R)-4'-Phosphopantothenoyl-L-cysteine. ATP + N-((R)-Pantothenoyl)-L-cysteine <=> ADP + (R)-4'-Phosphopantothenoyl-L-cysteine (R04391, EC 2.7.1.33). Catalysed by type I pantothenate kinase: IMW88_00075.

This pathway is Pantothenate and CoA biosynthesis - Thermoflavifilum sp..
KEGG pathway theo00770
Class: Metabolism > Metabolism of cofactors and vitamins

## Modules complete in this genome
* Coenzyme A biosynthesis, pantothenate => CoA (M00120)
